L-valine biosynthesis in Massilia psychrophila

Class: Amino-acid biosynthesis. Proteins placed by automatic annotation (unreviewed entries).

Sub-pathway: L-valine from pyruvate
Step 1 of 4: acetolactate synthase (EC 2.2.1.6). Genes: CR103_18195 (A0A2G8SXB0), ilvB (CR103_18200, A0A2G8SXC8)
  2 pyruvate + H(+) = (2S)-2-acetolactate + CO2 [RHEA:25249]
Step 2 of 4: ketol-acid reductoisomerase (NADP(+)) (EC 1.1.1.86); ketol-acid reductoisomerase [NAD(P)(+)] (EC 1.1.1.383). Genes: ilvC (CR103_18190, A0A2G8SX73)
  (2R)-2,3-dihydroxy-3-methylbutanoate + NADP(+) = (2S)-2-acetolactate + NADPH + H(+) [RHEA:22068]
  (2R,3R)-2,3-dihydroxy-3-methylpentanoate + NADP(+) = (S)-2-ethyl-2-hydroxy-3-oxobutanoate + NADPH + H(+) [RHEA:13493]
Step 3 of 4: dihydroxy-acid dehydratase (EC 4.2.1.9). Genes: ilvD (CR103_12500, A0A2G8T0F2)
  (2R,3R)-2,3-dihydroxy-3-methylpentanoate = (S)-3-methyl-2-oxopentanoate + H2O [RHEA:27694]
  (2R)-2,3-dihydroxy-3-methylbutanoate = 3-methyl-2-oxobutanoate + H2O [RHEA:24809]
Step 4 of 4: branched-chain-amino-acid transaminase (EC 2.6.1.42). Genes: CR103_07725 (A0A2G8T2P5)
  L-isoleucine + 2-oxoglutarate = (S)-3-methyl-2-oxopentanoate + L-glutamate [RHEA:24801]
  L-valine + 2-oxoglutarate = 3-methyl-2-oxobutanoate + L-glutamate [RHEA:24813]
  L-leucine + 2-oxoglutarate = 4-methyl-2-oxopentanoate + L-glutamate [RHEA:18321]
